A KEGG organism pathway
Organism: Paraburkholderia edwinii (Prokaryotes > Bacteria > Betaproteobacteria > Paraburkholderia)
The steps and any description are KEGG's general ones. This genome's genes are matched to them by orthology.

Reactions:
* Penicillin => 6-Aminopenicillanate. Penicillin + H2O <=> Carboxylate + 6-Aminopenicillanate (R02170, EC 3.5.1.11). Catalysed by penicillin G amidase: KZJ38_07085, KZJ38_23545.
* Penicillin => Penicilloic acid. Penicillin + H2O <=> Penicilloic acid (R06363, EC 3.5.2.6). Catalysed by beta-lactamase class A: bla (KZJ38_27450).

This pathway is Penicillin and cephalosporin biosynthesis - Paraburkholderia edwinii.
KEGG pathway pew00311
Class: Metabolism > Biosynthesis of other secondary metabolites

Penicillins (Penams) and cephalosporins (cephems) are beta-lactam antibiotics containing 6-aminopenicillanate (6-APA) and 7-aminocephalosporanate (7-ACA) nuclei, respectively. 6-APA and 7-ACA are key intermediates for a variety of semisynthetic penicillin and cephalosporin derivatives. Penicillins are produced only by fungi, while cephalosporins (including cephamycins) are produced by fungi and bacteria. Both antibiotics are synthesized from L-2-aminoadipate, L-cysteine and L-valine through a common pathway. It starts with the condensation of these three amino acids by the non-ribosomal peptide synthetase to form the tripeptide delta-(L-2-aminoadipyl)-L-cysteinyl-D-valine (ACV). The linear ACV tripeptide is then converted to bicyclic isopenicillin N by isopenicillin N synthase, in which the beta-lactam ring is formed. Isopenicillin N is the branch point of penicillin and cephalosporin pathways.
